16S rRNA modification in gamma proteobacterium SS-5

Genome GCA_009497875.2 (Gammaproteobacteria); 12 of 16 orthologous groups present.

- RsmA, 16S rRNA A1518 and A1519 N6-dimethyltransferase RsmA/KsgA/DIM1 (COG0030; EC 2.1.1.182): D5125_16795 (QFY90983.1, 281 aa)
- RsmB, 16S rRNA C967 or C1407 C5-methylase, RsmB/RsmF family (COG0144; EC 2.1.1.176): D5125_11625 (QFY90079.1, 436 aa)
- RsmC, 16S rRNA G1207 or 23S rRNA G1835 methylase RsmC/RlmG (COG2813; EC 2.1.1.172;EC 2.1.1.174): D5125_08595 (QFY89539.1, 204 aa)
- RsmD, 16S rRNA G966 N2-methylase RsmD (COG0742; EC 2.1.1.171): D5125_01870 (QFY88323.1, 258 aa), D5125_09970 (QFY89789.1, 206 aa)
- RsmE, 16S rRNA U1498 N3-methylase RsmE (COG1385; EC 2.1.1.193): D5125_08275 (QFY89483.1, 250 aa)
- RsmG, 16S rRNA G527 N7-methylase RsmG (COG0357; EC 2.1.1.170): D5125_07265 (QFY89299.1, 220 aa)
- RmsH, 16S rRNA C1402 N4-methylase RsmH (COG0275; EC 2.1.1.199): D5125_07150 (QFY91083.2, 308 aa)
- RsmI, 16S rRNA C1402 (ribose-2'-O) methylase RsmI (COG0313; EC 2.1.1.198): D5125_13305 (QFY91162.1, 306 aa)
- RimM, 16S rRNA maturation factor RimM (COG0806): D5125_08835 (QFY89582.1, 174 aa)
- RsuA, 16S rRNA U516 or 23S rRNA U2605 pseudouridylate synthase RsuA (COG1187; EC 5.4.99.19): D5125_16815 (QFY90987.1, 254 aa)
- YbeY, 16S rRNA maturation RNase YbeY (COG0319): D5125_13345 (QFY90386.1, 149 aa)
- RlmE, 16S rRNA U1369 methylase RlmE/FtsJ (COG0293): D5125_01500 (QFY88256.1, 211 aa)
Not found in this genome: IMP4 (COG2136), Nop10 (COG2260), Tsr3 (COG2042), GAR1 (COG3277)
